Malonyl-CoA biosynthesis in Oryzias sinensis

Class: Lipid metabolism. Proteins placed by automatic annotation (unreviewed entries).

Other members. Genes: ENSOSIG00000019631.1 (A0A8C7Z9W0)
